Organism: Sphaerobacter thermophilus DSM 20745. Proteins placed by automatic annotation (unreviewed entries).

Sub-pathway: (S)-dihydroorotate from bicarbonate
Step 1 of 3: carbamoyl-phosphate synthase (glutamine-hydrolyzing) (EC 6.3.5.5); glutaminase (EC 3.5.1.2). Genes: carA (Sthe_0935, D1C2A5)
  hydrogencarbonate + L-glutamine + 2 ATP + H2O = carbamoyl phosphate + L-glutamate + 2 ADP + phosphate + 2 H(+) [RHEA:18633]
  L-glutamine + H2O = L-glutamate + NH4(+) [RHEA:15889]
Step 1 of 3: carbamoyl-phosphate synthase (glutamine-hydrolyzing) (EC 6.3.5.5); carbamoyl-phosphate synthase (ammonia) (EC 6.3.4.16). Genes: carB (Sthe_0936, D1C2A6)
  hydrogencarbonate + L-glutamine + 2 ATP + H2O = carbamoyl phosphate + L-glutamate + 2 ADP + phosphate + 2 H(+) [RHEA:18633]
  hydrogencarbonate + NH4(+) + 2 ATP = carbamoyl phosphate + 2 ADP + phosphate + 2 H(+) [RHEA:18029]
Step 2 of 3: aspartate carbamoyltransferase (EC 2.1.3.2). Genes: pyrB (Sthe_1847, D1C4W3)
  carbamoyl phosphate + L-aspartate = N-carbamoyl-L-aspartate + phosphate + H(+) [RHEA:20013]
Step 3 of 3: dihydroorotase (EC 3.5.2.3). Genes: pyrC (Sthe_0934, D1C2A4)
  (S)-dihydroorotate + H2O = N-carbamoyl-L-aspartate + H(+) [RHEA:24296]

Sub-pathway: orotate from (S)-dihydroorotate (quinone route)
Step 1 of 1: dihydroorotate dehydrogenase (quinone) (EC 1.3.5.2). Genes: pyrD (Sthe_3204, D1C9W1)
  (S)-dihydroorotate + a quinone = orotate + a quinol [RHEA:30187]

Sub-pathway: UMP from orotate
Step 1 of 2: orotate phosphoribosyltransferase (EC 2.4.2.10). Genes: pyrE (Sthe_0937, D1C2A7), pyrE (Sthe_3029, D1C9D8)
  orotidine 5'-phosphate + diphosphate = orotate + 5-phospho-alpha-D-ribose 1-diphosphate [RHEA:10380]
Step 2 of 2: orotidine-5'-phosphate decarboxylase (EC 4.1.1.23). Genes: pyrF (Sthe_0653, D1C1H3)
  orotidine 5'-phosphate + H(+) = UMP + CO2 [RHEA:11596]

Pathway: UMP biosynthesis via de novo pathway (pyrimidine metabolism) in Sphaerobacter thermophilus DSM 20745.
